Organism: Xenopus tropicalis

Inferred computationally, by protein orthology, from the curated human pathway; names of forms and residue numbers follow that pathway's proteins.

Steps in order:

1. TNF-α:TNFR1 binds NSMAF
Equation: TNF-α trimer:TNFR1 trimer [plasma membrane] + NSMAF [cytosol] → TNF-α:TNFR1:NSMAF [plasma membrane]
Where:
  TNF-α trimer:TNFR1 trimer = any of TNF-α:TNFR1, soluble TNF-α:TNFR1
  TNF-α:TNFR1 = complex of TNF(1-233) trimer, 3 tnfrsf1a
  TNF(1-233) trimer = complex of 3 lta(1-233)
  soluble TNF-α:TNFR1 = complex of 3 tnfrsf1a, TNF-α trimer, soluble form
  TNF-α trimer, soluble form = complex of 3 lta(77-233)
  TNF-α:TNFR1:NSMAF = complex of TNF-α trimer:TNFR1 trimer, NSMAF
References, PMID: 8663014, 11435466, 8808629
Next: step 2

2. TNF-α:TNFR1:NSMAF binds RACK1
Equation: RACK1 [cytosol] + TNF-α:TNFR1:NSMAF [plasma membrane] → TNF-α:TNFR1:NSMAF:RACK1 [plasma membrane]
Where:
  TNF-α:TNFR1:NSMAF:RACK1 = complex of RACK1, TNF-α:TNFR1:NSMAF
References, PMID: 20080539, 12391233
Next: step 3

3. TNF-α:TNFR1:NSMAF:GNB2L1 associates with SMPD2,3
Equation: TNF-α:TNFR1:NSMAF:RACK1 + SMPD3 → TNF-alpha:TNFR1:NSMAF:GNB2L1:SMPD2,3
Compartment: plasma membrane
Where:
  TNF-alpha:TNFR1:NSMAF:GNB2L1:SMPD2,3 = complex of TNF-α:TNFR1:NSMAF:RACK1, SMPD3
References, PMID: 20080539, 12391233

Genes (5): lta, nsmaf, rack1, smpd3, tnfrsf1a

Pathway: TNFR1-mediated ceramide production
Reactome R-XTR-5626978; GO: positive regulation of ceramide biosynthetic process (GO:2000304)

Parent pathway: TNF signaling

References, PMID: 8663014, 11435466, 9488730, 8808629, 9620659, 9463, 8657285